A KEGG organism pathway
Organism: Eremothecium gossypii (Eukaryotes > Fungi > Ascomycetes > Saccharomycetes)
Derived from the reference map by orthology, which does not show that the pathway is active here.

[Reaction sequence 1 (genes listed for only part of it)]
1) GTP => 2,5-Diamino-6-(5-phospho-D-ribosylamino)pyrimidin-4(3H)-one. GTP + 4 H2O <=> Formate + 2,5-Diamino-6-(5-phospho-D-ribosylamino)pyrimidin-4(3H)-one + 2 Orthophosphate (R00425, EC 3.5.4.25). Catalysed by GTP cyclohydrolase II: AGOS_ADL296C.
2) 2,5-Diamino-6-(5-phospho-D-ribosylamino)pyrimidin-4(3H)-one => 2,5-Diamino-6-(5-phospho-D-ribitylamino)pyrimidin-4(3H)-one. 2,5-Diamino-6-(5-phospho-D-ribosylamino)pyrimidin-4(3H)-one + NADH + H+ <=> 2,5-Diamino-6-(5-phospho-D-ribitylamino)pyrimidin-4(3H)-one + NAD+ (R09375, EC 1.1.1.302). Catalysed by 2,5-diamino-6-(ribosylamino)-4(3H)-pyrimidinone 5'-phosphate reductase: AGOS_AER037C. Alternatively: 2,5-Diamino-6-(5-phospho-D-ribosylamino)pyrimidin-4(3H)-one + NADPH + H+ <=> 2,5-Diamino-6-(5-phospho-D-ribitylamino)pyrimidin-4(3H)-one + NADP+ (R09376, EC 1.1.1.302). Catalysed by 2,5-diamino-6-(ribosylamino)-4(3H)-pyrimidinone 5'-phosphate reductase: AGOS_AER037C.
3) 2,5-Diamino-6-(5-phospho-D-ribitylamino)pyrimidin-4(3H)-one => 5-Amino-6-(5'-phospho-D-ribitylamino)uracil. 2,5-Diamino-6-(5-phospho-D-ribitylamino)pyrimidin-4(3H)-one + H2O <=> 5-Amino-6-(5'-phospho-D-ribitylamino)uracil + Ammonia (R09377). Catalysed by tRNA pseudouridine32 synthase / 2,5-diamino-6-(5-phospho-D-ribitylamino)-pyrimidin-4(3H)-one deaminase: AGOS_AEL091C.
4) 5-Amino-6-(5'-phospho-D-ribitylamino)uracil => 5-Amino-6-(1-D-ribitylamino)uracil. Reaction R07280. No gene is listed for this step.
5) New starting compound: D-Ribulose 5-phosphate => L-3,4-Dihydroxybutan-2-one 4-phosphate. D-Ribulose 5-phosphate <=> L-3,4-Dihydroxybutan-2-one 4-phosphate + Formate (R07281, EC 4.1.99.12). Catalysed by 3,4-dihydroxy 2-butanone 4-phosphate synthase: AGOS_ADR118C.
6) 5-Amino-6-(1-D-ribitylamino)uracil + L-3,4-Dihydroxybutan-2-one 4-phosphate => 6,7-Dimethyl-8-(D-ribityl)lumazine. 5-Amino-6-(1-D-ribitylamino)uracil + L-3,4-Dihydroxybutan-2-one 4-phosphate <=> 6,7-Dimethyl-8-(D-ribityl)lumazine + 2 H2O + Orthophosphate (R04457, EC 2.5.1.78). Catalysed by 6,7-dimethyl-8-ribityllumazine synthase: AGOS_AGR396W.
7) 6,7-Dimethyl-8-(D-ribityl)lumazine => Riboflavin. 2 6,7-Dimethyl-8-(D-ribityl)lumazine <=> Riboflavin + 5-Amino-6-(1-D-ribitylamino)uracil (R00066, EC 2.5.1.9). Catalysed by riboflavin synthase: AGOS_AGR241W.
8) Riboflavin => FMN. ATP + Riboflavin <=> ADP + FMN (R00549, EC 2.7.1.26). Catalysed by riboflavin kinase: AGOS_ABL109W.
9) FMN => FAD. ATP + FMN <=> Diphosphate + FAD (R00161, EC 2.7.7.2). Catalysed by FAD synthetase: AGOS_AER198W.

[Further reactions]
FMN => Riboflavin. FMN + H2O <=> Riboflavin + Orthophosphate (R00548, EC 3.1.3.2). Catalysed by acid phosphatase: AGOS_ADR238C; low molecular weight phosphotyrosine protein phosphatase: AGOS_ADL365W.
Dimethylallyl diphosphate => Dimethylallyl phosphate. Dimethylallyl diphosphate + H2O <=> Dimethylallyl phosphate + Orthophosphate (R12896, EC 3.6.1.-). Catalysed by ADP-ribose diphosphatase: AGOS_ADL342W.

The pathway described above: Riboflavin metabolism - Eremothecium gossypii
KEGG pathway ago00740
Class: Metabolism > Metabolism of cofactors and vitamins

[Modules complete in this genome]
Riboflavin biosynthesis, fungi, GTP => riboflavin/FMN/FAD (M00911)
